Protein homeostasis > proteolysis > aspartic-type peptidase activities
Citrus clementina, MapMan bin assignment (PLAZA 5.0)

Identifier: 19.4.3
Parent bin: Protein homeostasis > proteolysis
Child terms with annotated genes: Protein homeostasis > proteolysis > aspartic-type peptidase activities > A1-class protease (Pepsin) (82)

Protein homeostasis > proteolysis > aspartic-type peptidase activities > A1-class protease (Pepsin) (82):
- Ciclev10001860m.g
- Ciclev10003177m.g
- Ciclev10007108m.g
- Ciclev10010016m.g
- Ciclev10010208m.g
- Ciclev10010685m.g
- Ciclev10010738m.g
- Ciclev10013399m.g
- Ciclev10013708m.g
- Ciclev10013924m.g
- Ciclev10017754m.g
- Ciclev10031104m.g
- Ciclev10033344m.g
- Ciclev10033351m.g
- Ciclev10033403m.g
- LOC18032051 (basic 7S globulin)
- LOC18032058 (basic 7S globulin)
- LOC18032087 (basic 7S globulin)
- LOC18032112 (basic 7S globulin)
- LOC18032126 (basic 7S globulin)
- LOC18032131 (basic 7S globulin)
- LOC18032535 (basic 7S globulin)
- LOC18032712 (aspartic proteinase NANA, chloroplast)
- LOC18032878 (basic 7S globulin)
- LOC18032905 (aspartic proteinase)
- LOC18032907 (basic 7S globulin)
- LOC18032932 (basic 7S globulin)
- LOC18032990 (basic 7S globulin)
- LOC18033297 (basic 7S globulin)
- LOC18034202 (probable aspartyl protease At4g16563)
- LOC18034259 (aspartic proteinase-like protein 2)
- LOC18035273 (aspartic proteinase-like protein 2)
- LOC18035907 (aspartic proteinase-like protein 2)
- LOC18036344 (aspartyl protease family protein 1)
- LOC18036585 (aspartyl protease family protein At5g10770)
- LOC18036705 (aspartic proteinase-like protein 1)
- LOC18037538 (aspartic proteinase nepenthesin-1)
- LOC18037728 (aspartyl protease family protein 1)
- LOC18038276 (probable aspartyl protease At4g16563)
- LOC18038629 (aspartic proteinase PCS1)
- LOC18039144 (aspartic proteinase-like protein 2)
- LOC18039331 (aspartic proteinase PCS1)
- LOC18039364 (aspartic proteinase)
- LOC18039520 (aspartic proteinase-like protein 2)
- LOC18039661 (aspartic proteinase NANA, chloroplast)
- LOC18040768 (aspartic proteinase nepenthesin-1)
- LOC18040857 (aspartyl protease AED3)
- LOC18040868 (aspartic proteinase-like protein 1)
- LOC18041048 (aspartic proteinase CDR1)
- LOC18041133 (aspartic proteinase nepenthesin-1)
- LOC18041204 (aspartic proteinase Asp1)
- LOC18041654 (basic 7S globulin)
- LOC18042339 (protein ASPARTIC PROTEASE IN GUARD CELL 1)
- LOC18042558 (aspartic proteinase Asp1)
- LOC18042834 (aspartic proteinase Asp1)
- LOC18043672 (aspartyl protease family protein 2)
- LOC18043799 (aspartic proteinase PCS1)
- LOC18044194 (protein ASPARTIC PROTEASE IN GUARD CELL 1)
- LOC18044224 (protein ASPARTIC PROTEASE IN GUARD CELL 2)
- LOC18045236 (aspartic proteinase CDR1)
- LOC18045237 (aspartic proteinase CDR1)
- LOC18045239 (aspartic proteinase CDR1)
- LOC18045680 (aspartyl protease UND)
- LOC18046076 (aspartic proteinase-like protein 2)
- LOC18047516 (aspartyl protease APCB1)
- LOC18047547 (aspartyl protease family protein 2)
- LOC18048745 (protein ASPARTIC PROTEASE IN GUARD CELL 1)
- LOC18049632 (aspartic proteinase CDR1)
- LOC18049633 (aspartic proteinase CDR1)
- LOC18049993 (probable aspartyl protease At4g16563)
- LOC18050471 (aspartic proteinase)
- LOC18051388 (probable aspartyl protease At4g16563)
- LOC18053664 (aspartic proteinase nepenthesin-1)
- LOC18053665 (aspartic proteinase CDR1)
- LOC18053821 (aspartic proteinase CDR1)
- LOC18054229 (aspartyl protease family protein At5g10770)
- LOC18054290 (aspartic proteinase nepenthesin-1)
- LOC18054292 (aspartic proteinase nepenthesin-1)
- LOC18055205 (aspartic proteinase A1)
- LOC18055716 (aspartic proteinase CDR1)
- LOC18055854 (aspartic proteinase CDR1)
- LOC18055860 (aspartic proteinase CDR1)
